Organism: Gemmobacter caeni. Proteins placed by automatic annotation (unreviewed entries).

Sub-pathway: L-serine from 3-phospho-D-glycerate
Step 1 of 3: phosphoglycerate dehydrogenase (EC 1.1.1.95). Genes: C8N34_10541 (A0A2T6B2T1)
  (2R)-3-phosphoglycerate + NAD(+) = 3-phosphooxypyruvate + NADH + H(+) [RHEA:12641]
Step 2 of 3: phosphoserine transaminase (EC 2.6.1.52). Genes: C8N34_10540 (A0A2T6B2U8)
  O-phospho-L-serine + 2-oxoglutarate = 3-phosphooxypyruvate + L-glutamate [RHEA:14329]
Step 3 of 3: phosphoserine phosphatase (EC 3.1.3.3). Genes: C8N34_112108 (A0A2T6AUX1)
  O-phospho-D-serine + H2O = D-serine + phosphate [RHEA:24873]
  O-phospho-L-serine + H2O = L-serine + phosphate [RHEA:21208]

Pathway: L-serine biosynthesis (amino-acid biosynthesis) in Gemmobacter caeni.
